One subsystem of AGORA2 Bilophila wadsworthia 3 1 6, a genome-scale metabolic model of Bilophila wadsworthia 3 1 6, version 2.01: 8 reactions and 17 genes.

- 2 ATP + L-glutamine + Water + Bicarbonate -> 2 ADP + Carbamoyl phosphate + L-glutamate + 2 proton + hydrogenphosphate in the cytosol. Carbamoyl-Phosphate Synthase (Glutamine-Hydrolysing) (EC 6.3.5.5), encoded by 563192.3.3121_1.peg or 563192.3.3994_4.peg. Rhea 18636; KEGG R00575; MetaNetX MNXR96485.
- L-aspartate + Carbamoyl phosphate -> N-Carbamoyl-L-aspartate + proton + hydrogenphosphate in the cytosol. aspartate carbamoyltransferase (EC 2.1.3.2), encoded by 563192.3.1400_5.peg or 563192.3.3114_5.peg. Rhea 20016; KEGG R01397; MetaNetX MNXR96080.
- (S)-dihydroorotate + Water <-> N-Carbamoyl-L-aspartate + proton in the cytosol. Dihydroorotase (EC 3.5.2.3), encoded by 563192.3.3113_6.peg or 563192.3.3334_6.peg or 563192.3.3699_6.peg. Rhea 24299; KEGG R01993; MetaNetX MNXR97428.
- ATP + L-glutamine + Water + UTP -> ADP + CTP + L-glutamate + 2 proton + hydrogenphosphate in the cytosol. CTP Synthase (Glutamine) (EC 6.3.4.2), encoded by 563192.3.1608_19.peg. Rhea 26429; KEGG R00573; MetaNetX MNXR96945.
- (S)-dihydroorotate + O2 -> Hydrogen peroxide + Orotate in the cytosol. (S)-Dihydroorotateoxygen oxidoreductase (EC 1.3.3.1), encoded by 563192.3.peg.1542 and 563192.3.peg.2434 and 563192.3.peg.2435. MetaNetX MNXR1569.
- Orotate + 5-Phospho-alpha-D-ribose 1-diphosphate -> Orotidine 5-phosphate + Diphosphate in the cytosol. Orotidine-5-phosphate pyrophosphate phosphoribosyltransferase (EC 2.4.2.10), encoded by 563192.3.797_13.peg. MetaNetX MNXR69599.
- proton + Orotidine 5-phosphate -> Carbon dioxide + UMP in the cytosol. Orotidine-5-Phosphate Decarboxylase (EC 4.1.1.23), encoded by 563192.3.3246_14.peg. Rhea 11599; KEGG R00965; MetaNetX MNXR102190.
- alpha-D-Ribose 5-phosphate + uracil <-> Water + Pseudouridine 5-phosphate in the cytosol. yUMP synthetase (EC 4.2.1.70), encoded by (563192.3.peg.2356 and 563192.3.peg.2438) or (563192.3.peg.4006 and 563192.3.peg.698). MetaNetX MNXR70083.

Genes: 563192.3.1400_5.peg, 563192.3.3114_5.peg, 563192.3.3121_1.peg, 563192.3.3994_4.peg, 563192.3.1608_19.peg, 563192.3.peg.1542, 563192.3.peg.2434, 563192.3.peg.2435, 563192.3.3113_6.peg, 563192.3.3334_6.peg, 563192.3.3699_6.peg, 563192.3.3246_14.peg, 563192.3.797_13.peg, 563192.3.peg.2356, 563192.3.peg.2438, 563192.3.peg.4006, 563192.3.peg.698

Subsystem: Pyrimidine synthesis